Organism: Streptomyces chromofuscus. Proteins placed by automatic annotation (unreviewed entries).

Sub-pathway: isopentenyl diphosphate from 1-deoxy-D-xylulose 5-phosphate
Step 1 of 6: 1-deoxy-D-xylulose-5-phosphate reductoisomerase (EC 1.1.1.267). Genes: dxr (IPT68_27020, A0A7M2T647)
  2-C-methyl-D-erythritol 4-phosphate + NADP(+) = 1-deoxy-D-xylulose 5-phosphate + NADPH + H(+) [RHEA:13717]
Step 2 of 6: 2-C-methyl-D-erythritol 4-phosphate cytidylyltransferase (EC 2.7.7.60). Genes: ispD (IPT68_12435, A0A7M2TD41), ispD (IPT68_16680, A0A7M2THE1)
  2-C-methyl-D-erythritol 4-phosphate + CTP + H(+) = 4-CDP-2-C-methyl-D-erythritol + diphosphate [RHEA:13429]
Step 3 of 6: 4-(cytidine 5'-diphospho)-2-C-methyl-D-erythritol kinase (EC 2.7.1.148). Genes: ispE (IPT68_15290, A0A7M2TEF5)
  4-CDP-2-C-methyl-D-erythritol + ATP = 4-CDP-2-C-methyl-D-erythritol 2-phosphate + ADP + H(+) [RHEA:18437]
Step 4 of 6: 2-C-methyl-D-erythritol 2,4-cyclodiphosphate synthase (EC 4.6.1.12). Genes: ispF (IPT68_16675, A0A7M2TFV6)
  4-CDP-2-C-methyl-D-erythritol 2-phosphate = 2-C-methyl-D-erythritol 2,4-cyclic diphosphate + CMP [RHEA:23864]
Step 5 of 6: (E)-4-hydroxy-3-methylbut-2-enyl-diphosphate synthase (flavodoxin) (EC 1.17.7.3). Genes: ispG (IPT68_27030, A0A7M2T541), ispG (IPT68_31735, A0A7M2T7S9)
  (2E)-4-hydroxy-3-methylbut-2-enyl diphosphate + oxidized [flavodoxin] + H2O + 2 H(+) = 2-C-methyl-D-erythritol 2,4-cyclic diphosphate + reduced [flavodoxin] [RHEA:43604]
Step 6 of 6: 4-hydroxy-3-methylbut-2-enyl diphosphate reductase (EC 1.17.7.4). Genes: ispH (IPT68_23295, A0A7M2T216)
  isopentenyl diphosphate + 2 oxidized [2Fe-2S]-[ferredoxin] + H2O = (2E)-4-hydroxy-3-methylbut-2-enyl diphosphate + 2 reduced [2Fe-2S]-[ferredoxin] + 2 H(+) [RHEA:24488]
  dimethylallyl diphosphate + 2 oxidized [2Fe-2S]-[ferredoxin] + H2O = (2E)-4-hydroxy-3-methylbut-2-enyl diphosphate + 2 reduced [2Fe-2S]-[ferredoxin] + 2 H(+) [RHEA:24825]

Pathway: isopentenyl diphosphate biosynthesis via DXP pathway (isoprenoid biosynthesis) in Streptomyces chromofuscus.
